Selenocysteinyl-tRNA(Sec) biosynthesis in Trypanosoma rangeli

Class: Aminoacyl-tRNA biosynthesis. Proteins placed by automatic annotation (unreviewed entries).

Sub-pathway: selenocysteinyl-tRNA(Sec) from L-seryl-tRNA(Sec) (archaeal/eukaryal route)
Step 2 of 2: O-phospho-L-seryl-tRNA(Sec):L-selenocysteinyl-tRNA synthase (EC 2.9.1.2). Genes: TraAM80_09034 (A0A3R7N0G5)
  O-phospho-L-seryl-tRNA(Sec) + selenophosphate + H2O = L-selenocysteinyl-tRNA(Sec) + 2 phosphate [RHEA:25041]
